Organism: Synechococcus elongatus PCC 7942
Source: SynelCyc 26.5
This pathway was predicted computationally in this organism.

Reaction steps:
1. coenzyme A + a [pyruvate dehydrogenase E2 protein] N6-S-acetyldihydrolipoyl-L-lysine <=> acetyl-CoA + a [pyruvate dehydrogenase E2 protein] N6-dihydrolipoyl-L-lysine (EC 2.3.1.12)
   enzyme: dihydrolipoamide acetyltransferase, encoded by pdhC (SYNPCC7942_1068)
   follows step 3
2. a [pyruvate dehydrogenase E2 protein] N6-dihydrolipoyl-L-lysine + NAD+ => a [pyruvate dehydrogenase E2 protein] N6-lipoyl-L-lysine + NADH + H+ (EC 1.8.1.4)
   enzyme: dihydrolipoamide dehydrogenase, encoded by pdhD (SYNPCC7942_1198), lpdA (SYNPCC7942_1118)
3. pyruvate + a [pyruvate dehydrogenase E2 protein] N6-lipoyl-L-lysine + H+ => a [pyruvate dehydrogenase E2 protein] N6-S-acetyldihydrolipoyl-L-lysine + CO2 (EC 1.2.4.1)
   enzyme: pyruvate dehydrogenase (lipoamide), encoded by pdhA + pdhB (SYNPCC7942_0143)

Genes (5): pdhC, pdhD, lpdA, pdhA, pdhB

This is the pathway pyruvate decarboxylation to acetyl CoA

Identifier: PYRUVDEHYD-PWY
Synonyms: pyruvate dehydrogenase complex; acetyl-CoA biosynthesis I (pyruvate dehydrogenase complex)
Pathway class: Acetyl-CoA Biosynthesis; Carboxylic Acid Degradation
Linked pathways: pyruvate -> glycolysis I (from glucose 6-phosphate)
Evidence: computational
